Alternate Carbon Metabolism in Niameybacter massiliensis Mt14
Subsystem of EMBL GEMs Niameybacter massiliensis Mt14, a genome-scale metabolic model of Niameybacter massiliensis Mt14. It holds 96 reactions and 98 genes.
The model file names no subsystems; reactions are grouped by the subsystem or pathway that their identifiers have in BiGG, VMH, KEGG or MetaCyc, so a group may be only a fragment of its pathway.

reaction | equation | compartment | EC | gene rule | PMID
12PPDt: S-Propane-1,2-diol facilitated transport | (S)-Propane-1,2-diol [extracellular space] ⇌ (S)-Propane-1,2-diol [cytosol] | several | - | - | -
LCARS: Lacaldehyde reductase (S-propane-1,2-diol forming) | H+ + L-Lactaldehyde + NADH ⇌ (S)-Propane-1,2-diol + NAD+ | cytosol | 1.1.1.77 | WP_053984954.1 or WP_053986054.1 or WP_053986070.1 | -
2HH24DDH1: 2hh24dd hydratase | H2O + 2-Hydroxyhepta-2-4-dienedioate → 2,4-Dihydroxyhept-2-enedioate | cytosol | - | - | -
DHEDAA: 2,4-dihydroxyhept-2-ene-1,7-dioic acid aldolase | 2,4-Dihydroxyhept-2-enedioate → Pyruvate + Succinic semialdehyde | cytosol | 4.1.2.52 | WP_053983596.1 | -
MCITL2: Methylisocitrate lyase | Methylisocitrate ⇌ Pyruvate + Succinate | cytosol | 4.1.3.30 | - | -
5DGLCNR: 5-dehydro-D-gluconate reductase | 5-Dehydro-D-gluconate + H+ + NADPH ⇌ D-Gluconate + NADP+ | cytosol | 1.1.1.69 | WP_053985652.1 | -
GNK: Gluconokinase | ATP + D-Gluconate → 6-Phospho-D-gluconate + ADP + H+ | cytosol | 2.7.1.12 | - | -
AB6PGH: Arbutin 6-phosphate glucohydrolase | Arbutin 6-phosphate + H2O → D-Glucose 6-phosphate + Hydroquinone | cytosol | 3.2.1.86 | WP_053982523.1 or WP_053984599.1 | -
PGMT: Phosphoglucomutase | D-Glucose 1-phosphate ⇌ D-Glucose 6-phosphate | cytosol | 5.4.2.5 | WP_053982673.1 or WP_053984661.1 or WP_053985328.1 | -
ACM6PH: N-acetylmuramate 6-phosphate hydrolase | N-acetylmuramate 6-phosphate + H2O → N-Acetyl-D-glucosamine 6-phosphate + D-Lactate | cytosol | 4.2.1.126 | WP_053982525.1 | -
AGDC: N-acetylglucosamine-6-phosphate deacetylase | N-Acetyl-D-glucosamine 6-phosphate + H2O → Acetate + D-Glucosamine 6-phosphate | cytosol | 3.5.1.25 | WP_053982670.1 | -
G6PDA: Glucosamine-6-phosphate deaminase | D-Glucosamine 6-phosphate + H2O → D-Fructose 6-phosphate + Ammonium | cytosol | 3.5.99.6 | WP_053982529.1 | -
F6PP: D-fructose 6-phosphate phosphatase | D-Fructose 6-phosphate + H2O → D-Fructose + Phosphate | cytosol | - | WP_053985981.1 or WP_053986236.1 | -
HEX7: Hexokinase (D-fructose:ATP) | ATP + D-Fructose → ADP + D-Fructose 6-phosphate + H+ | cytosol | 2.7.1.4 | WP_053984280.1 or WP_053984818.1 | -
MAN6PI: Mannose-6-phosphate isomerase | D-Mannose 6-phosphate ⇌ D-Fructose 6-phosphate | cytosol | 5.3.1.8 | WP_053982865.1 or WP_053984279.1 | -
AMANAPEr: N-acetylmannosamine 6-phosphate epimerase | N-Acetyl-D-mannosamine 6-phosphate ⇌ N-Acetyl-D-glucosamine 6-phosphate | cytosol | 5.1.3.9 | WP_053982584.1 | -
ACNML: N-Acetylneuraminate lyase | N-Acetylneuraminate → N-Acetyl-D-mannosamine + Pyruvate | cytosol | 4.1.3.3 | WP_053983625.1 or WP_053986171.1 | -
AMANK: N-acetyl-D-mannosamine kinase | N-Acetyl-D-mannosamine + ATP → N-Acetyl-D-mannosamine 6-phosphate + ADP + H+ | cytosol | 2.7.1.60 | WP_053982588.1 or WP_053982701.1 | -
ADNUC: Adenosine hydrolase | Adenosine + H2O → Adenine + D-Ribose | cytosol | 3.2.2.8 | WP_053983878.1 | -
RBK: Ribokinase | ATP + D-Ribose → ADP + H+ + Alpha-D-Ribose 5-phosphate | cytosol | 2.7.1.15 | WP_053982596.1 or WP_053983877.1 or WP_053984617.1 or WP_082238597.1 | -
PPM: Phosphopentomutase | Alpha-D-Ribose 1-phosphate ⇌ Alpha-D-Ribose 5-phosphate | cytosol | 5.4.2, 5.4.2.2, 5.4.2.7 | WP_053982673.1 or WP_053985146.1 | -
R5PP: Ribose 5-phosphate phosphatase | H2O + Alpha-D-Ribose 5-phosphate → Phosphate + D-Ribose | cytosol | - | WP_053985981.1 or WP_053986236.1 | -
ALCD19: Alcohol dehydrogenase (glycerol) | D-Glyceraldehyde + H+ + NADH ⇌ Glycerol + NAD+ | cytosol | 1.1.1.72 | WP_053983099.1 and WP_053986251.1 | -
GLYK: Glycerol kinase | ATP + Glycerol → ADP + Glycerol 3-phosphate + H+ | cytosol | 2.7.1.30 | WP_053982359.1 | -
G3PD2: Glycerol-3-phosphate dehydrogenase (NADP) | Glycerol 3-phosphate + NADP+ ⇌ Dihydroxyacetone phosphate + H+ + NADPH | cytosol | 1.1.1.94 | WP_053983961.1 | -
ALKP: Alkaline phosphatase | Dihydroxyacetone phosphate + H2O → Dihydroxyacetone + Phosphate | cytosol | 3.1.3.2 | WP_053985943.1 | -
DHAPT: Dihydroxyacetone phosphotransferase | Dihydroxyacetone + Phosphoenolpyruvate → Dihydroxyacetone phosphate + Pyruvate | cytosol | 2.7.1.121 | (WP_053982360.1 and WP_053982362.1 and WP_053982363.1 and WP_053982668.1 and WP_053982669.1) or (WP_053982360.1 and WP_053982362.1 and WP_053982363.1 and WP_053982668.1 and WP_053986254.1) | -
FCLPA: L-fuculose 1-phosphate aldolase | L-Fuculose 1-phosphate ⇌ Dihydroxyacetone phosphate + L-Lactaldehyde | cytosol | 4.1.2.17 | WP_053983128.1 | -
TGBPA: Tagatose-bisphosphate aldolase | D-Tagatose 1,6-biphosphate ⇌ Dihydroxyacetone phosphate + Glyceraldehyde 3-phosphate | cytosol | 4.1.2.40 | - | -
LCADi: Lactaldehyde dehydrogenase | H2O + L-Lactaldehyde + NAD+ → 2 H+ + L-Lactate + NADH | cytosol | 1.2.1.22 | WP_053984053.1 | -
G3PT: Glycerol-3-phosphatase | Glycerol 3-phosphate + H2O → Glycerol + Phosphate | cytosol | 3.1.3.21 | WP_053985981.1 or WP_053986236.1 | -
ALCD4: Alcohol dehydrogenase (butanol) | NAD+ + Butanol ⇌ Butanal + H+ + NADH | cytosol | 1.1.1, 1.1.1.- | WP_053984053.1 | -
ARABDI: L-fucose isomerase | D Arabinose ⇌ D-Ribulose | cytosol | 5.3.1.3 | WP_053983129.1 or WP_082238903.1 | -
ARAI: L-arabinose isomerase | L-Arabinose ⇌ L-Ribulose | cytosol | 5.3.1.4 | WP_053983868.1 | -
RBK_L1: L-ribulokinase (L-ribulose) | ATP + L-Ribulose → ADP + H+ + L-Ribulose 5-phosphate | cytosol | 2.7.1.16 | WP_053983867.1 | -
RBP4E: L-ribulose-phosphate 4-epimerase | L-Ribulose 5-phosphate ⇌ D-Xylulose 5-phosphate | cytosol | 5.1.3.4 | WP_053983866.1 | -
BGLA1: 6-phospho-beta-glucosidase | H2O + 6pgg c → D-Glucose 6-phosphate + D-Glucose | cytosol | - | WP_053982523.1 or WP_053984599.1 | -
CDGUNPD: 3,5-cyclic-nucleotide phosphodiesterase | H2O + Cyclic diguanosine monophosphate → H+ + 5-Phosphoguanylyl(3->5)guanosine | cytosol | - | WP_053982461.1 or WP_053982564.1 or WP_053982717.1 or WP_053983102.1 or WP_053983153.1 or WP_053984403.1 or WP_053984562.1 or WP_053984698.1 or WP_053985397.1 or WP_082238516.1 or WP_082238790.1 or WP_082238857.1 | -
CYTDH: Cytidine hydrolase | Cytidine + H2O → Cytosine + D-Ribose | cytosol | 3.2.2.8 | WP_053983878.1 | -
DC6PH: Diacetylchitobiose-6-phosphate hydrolase | Diacetylchitobiose-6-phosphate + H2O → N-Acetyl-D-glucosamine + N-Acetyl-D-glucosamine 6-phosphate | cytosol | - | - | -
DDGLK: 2-dehydro-3-deoxygluconokinase | 2-Dehydro-3-deoxy-D-gluconate + ATP → 2-Dehydro-3-deoxy-D-gluconate 6-phosphate + ADP + H+ | cytosol | 2.7.1.45 | WP_053985663.1 | -
DRBK: Deoxyribokinase | ATP + Deoxyribose → 2-Deoxy-D-ribose 5-phosphate + ADP + H+ | cytosol | 2.7.1.15 | WP_053982596.1 or WP_053983877.1 or WP_053984617.1 | -
DRPA: Deoxyribose-phosphate aldolase | 2-Deoxy-D-ribose 5-phosphate → Acetaldehyde + Glyceraldehyde 3-phosphate | cytosol | 4.1.2.4 | WP_053982607.1 | -
ALDD2x: Aldehyde dehydrogenase (acetaldehyde, NAD) | Acetaldehyde + H2O + NAD+ → Acetate + 2 H+ + NADH | cytosol | 1.2.1.5 | WP_053984954.1 | -
PPM2: Phosphopentomutase 2 (deoxyribose) | 2-Deoxy-D-ribose 1-phosphate ⇌ 2-Deoxy-D-ribose 5-phosphate | cytosol | 5.4.2.7 | WP_053985146.1 | -
FCI: L-fucose isomerase | L-Fucose ⇌ L-fuculose | cytosol | 5.3.1.3 | WP_053983129.1 or WP_082238906.1 | -
FCLK: L-fuculokinase | ATP + L-fuculose → ADP + L-Fuculose 1-phosphate + H+ | cytosol | 2.7.1.51 | - | -
FFSD: Beta-fructofuranosidase | H2O + Sucrose 6-phosphate → D-Fructose + D-Glucose 6-phosphate | cytosol | 3.2.1.26 | WP_053984820.1 or WP_053986333.1 | -
FRUK: Fructose-1-phosphate kinase | ATP + D-Fructose 1-phosphate → ADP + D-Fructose 1,6-bisphosphate + H+ | cytosol | 2.7.1.56 | WP_053986308.1 | -
GALS3: A-galactosidase (melibiose) | H2O + Melibiose → D-Galactose + D-Glucose | cytosol | 3.2.1.22 | WP_053983711.1 or WP_053985702.1 or WP_053985893.1 | -
GALKr: Galactokinase | ATP + D-Galactose ⇌ ADP + Alpha-D-Galactose 1-phosphate + H+ | cytosol | 2.7.1.6 | WP_053985964.1 | -
GLCRD: Glucarate dehydratase | D-Glucarate → 5-Dehydro-4-deoxy-D-glucarate + H2O | cytosol | 4.2.1.40 | - | -
GLCRAL: 5-dehydro-4-deoxyglucarate aldolase | 5-Dehydro-4-deoxy-D-glucarate → 2-Hydroxy-3-oxopropanoate + Pyruvate | cytosol | 4.1.2.20 | WP_053983596.1 | -
HPYRI: Hydroxypyruvate isomerase | Hydroxypyruvate ⇌ 2-Hydroxy-3-oxopropanoate | cytosol | 5.3.1.22 | - | -
HOPNTAL: 4-hydroxy-2-oxopentanoate aldolase | 4-Hydroxy-2-oxopentanoate → Acetaldehyde + Pyruvate | cytosol | 4.1.3.39 | WP_053983023.1 | -
HPYRRx: Hydroxypyruvate reductase (NADH) | H+ + Hydroxypyruvate + NADH → (R)-Glycerate + NAD+ | cytosol | 1.1.1.81 | WP_053985950.1 | -
IDOND: L-idonate 5-dehydrogenase | 5-Dehydro-D-gluconate + H+ + NADH ⇌ L-Idonate + NAD+ | cytosol | 1.1.1.366 | - | -
INOSR: Ketoinositol reductase | Myo-Inositol + NADP+ ⇌ H+ + NADPH + 2-Inosose | cytosol | - | WP_053984666.1 | -
LACZ: B-galactosidase | H2O + Lactose → D-Galactose + D-Glucose | cytosol | 3.2.1.23 | WP_053984429.1 or WP_053984593.1 or WP_053984628.1 or WP_053985645.1 | -
LACZpp: B-galactosidase | H2O + Lactose → D-Galactose + D-Glucose | periplasm | 3.2.1.23 | WP_053985645.1 | -
MMCD: Methylmalonyl-CoA decarboxylase | H+ + (S)-Methylmalonyl-CoA → CO2 + Propanoyl-CoA | cytosol | 4.1.1.9 | - | -
MCITS: 2-methylcitrate synthase | H2O + Oxaloacetate + Propanoyl-CoA → 2-Methylcitrate + CoA + H+ | cytosol | 2.3.3.5 | WP_053984227.1 | -
POR3b: Pyruvate synthase | 2-Oxobutanoate + CoA + Ferredoxin (oxidized form 4:2) ⇌ CO2 + H+ + Propanoyl-CoA + Ferredoxin (reduced form 4:2) | cytosol | - | - | -
PTA2: Phosphate acetyltransferase | Phosphate + Propanoyl-CoA → CoA + Propanoyl phosphate | cytosol | 2.3.1.8 | WP_053983987.1 | -
PPAKr: Propionate kinase | ADP + Propanoyl phosphate ⇌ ATP + Propionate (n-C3:0) | cytosol | 2.7.2.15 | WP_053983986.1 | -
ACCOAL: Acetate-CoA ligase (ADP-forming) | ATP + CoA + Propionate (n-C3:0) → ADP + Phosphate + Propanoyl-CoA | cytosol | 6.2.1.13 | - | -
OBTFL: 2-Oxobutanoate formate lyase | 2-Oxobutanoate + CoA → Formate + Propanoyl-CoA | cytosol | 2.3.1.54 | (WP_053982778.1 and WP_053982779.1) or (WP_053983680.1 and WP_053983682.1) | -
PACCOAL: Phenylacetate-CoA ligase | ATP + CoA + Phenylacetic acid → AMP + Phenylacetyl-CoA + Diphosphate | cytosol | 6.2.1.30 | WP_053982556.1 | -
PFK_2: Phosphofructokinase | ATP + D-Tagatose 6-phosphate → ADP + H+ + D-Tagatose 1,6-biphosphate | cytosol | 2.7.1.56 | WP_053986158.1 or WP_053986208.1 | -
PGLYCP: Phosphoglycolate phosphatase | 2-Phosphoglycolate + H2O → Glycolate + Phosphate | cytosol | 3.1.3.18 | WP_053984172.1 or WP_053985328.1 or WP_082238794.1 | -
GLYCTO2: Glycolate oxidase | Glycolate + Ubiquinone-8 → Glyoxylate + Ubiquinol-8 | cytosol | - | WP_053984414.1 | -
GLYCTO3: Glycolate oxidase | Glycolate + Menaquinone 8 → Glyoxylate + Menaquinol 8 | cytosol | - | WP_053984414.1 | -
PMANM: Phosphomannomutase | D-Mannose 1-phosphate ⇌ D-Mannose 6-phosphate | cytosol | 5.4.2.8 | WP_053982673.1 or WP_053982891.1 | -
MN6PP: Mannose 6-phosphate phosphatase | H2O + D-Mannose 6-phosphate → D-Mannose + Phosphate | cytosol | - | WP_053985981.1 or WP_053986236.1 | -
HEX4: Hexokinase (D-mannose:ATP) | ATP + D-Mannose → ADP + H+ + D-Mannose 6-phosphate | cytosol | 2.7.1.7 | WP_053984280.1 | -
SUCR: Sucrose hydrolyzing enzyme | H2O + Sucrose → D-Fructose + D-Glucose | cytosol | 3.2.1.48 | WP_053984820.1 or WP_053986333.1 | -
TRE6PH: Trehalose-6-phosphate hydrolase | H2O + Alpha,alpha'-Trehalose 6-phosphate → D-Glucose 6-phosphate + D-Glucose | cytosol | 3.2.1.93 | WP_053986123.1 | -
TREHpp: Alpha,alpha-trehalase (periplasm) | H2O + Trehalose → 2 D-Glucose | periplasm | 3.2.1.28 | - | -
UDPG4E: UDPglucose 4-epimerase | UDPglucose ⇌ UDPgalactose | cytosol | 5.1.3.2 | WP_053982990.1 or WP_053983015.1 or WP_053984906.1 | -
URIH: Uridine hydrolase | H2O + Uridine → D-Ribose + Uracil | cytosol | 3.2.2.3 | WP_053983878.1 | -
XYLI1: Xylose isomerase | D-Xylose ⇌ D-Xylulose | cytosol | 5.3.1.5 | - | -
XYLK: Xylulokinase | ATP + D-Xylulose → ADP + H+ + D-Xylulose 5-phosphate | cytosol | 2.7.1.17 | WP_053983867.1 or WP_053984283.1 | -
XYLK2: L-xylulokinase | ATP + L-Xylulose → ADP + H+ + L-Xylulose 5-phosphate | cytosol | 2.7.1.53 | WP_053983867.1 | -
X5PL3E: L-xylulose 5-phosphate 3-epimerase | L-Xylulose 5-phosphate → L-Ribulose 5-phosphate | cytosol | 5.1.3.22 | WP_053983866.1 | -
AMALT1: Amylomaltase (maltotriose) | Maltose + Maltotriose → D-Glucose + Maltotetraose | cytosol | 2.4.1.25 | WP_053986025.1 | -
AMALT2: Amylomaltase (maltotetraose) | Maltose + Maltotetraose → D-Glucose + Maltopentaose | cytosol | 2.4.1.25 | WP_053986025.1 | -
AMALT3: Amylomaltase (maltopentaose) | Maltose + Maltopentaose → D-Glucose + Maltohexaose | cytosol | 2.4.1.25 | WP_053986025.1 | -
AMALT4: Amylomaltase (maltohexaose) | Maltose + Maltohexaose → D-Glucose + Maltoheptaose | cytosol | 2.4.1.25 | WP_053986025.1 | -
MLTG5: Maltodextrin glucosidase (maltoheptaose) | H2O + Maltoheptaose → D-Glucose + Maltohexaose | cytosol | 3.2.1.20 | WP_053983711.1 | -
MLTG4: Maltodextrin glucosidase (maltohexaose) | H2O + Maltohexaose → D-Glucose + Maltopentaose | cytosol | 3.2.1.20 | WP_053983711.1 | -
MLTG3: Maltodextrin glucosidase (maltopentaose) | H2O + Maltopentaose → D-Glucose + Maltotetraose | cytosol | 3.2.1.74 | WP_053983711.1 | -
MLTG2: Maltodextrin glucosidase (maltotetraose) | H2O + Maltotetraose → D-Glucose + Maltotriose | cytosol | - | WP_053983711.1 | -
MLTG1: Maltodextrin glucosidase (maltotriose) | H2O + Maltotriose → D-Glucose + Maltose | cytosol | 3.2.1.20 | WP_053983711.1 | -
MLTP1: Maltodextrin phosphorylase (maltopentaose) | Maltopentaose + Phosphate ⇌ D-Glucose 1-phosphate + Maltotetraose | cytosol | 2.4.1.1 | WP_053986024.1 | -
MLTP2: Maltodextrin phosphorylase (maltohexaose) | Maltohexaose + Phosphate ⇌ D-Glucose 1-phosphate + Maltopentaose | cytosol | 2.4.1.1 | WP_053986024.1 | -
MLTP3: Maltodextrin phosphorylase (maltoheptaose) | Maltoheptaose + Phosphate ⇌ D-Glucose 1-phosphate + Maltohexaose | cytosol | 2.4.1.1 | WP_053986024.1 | -

Genes: WP_053985652.1, WP_053982523.1, WP_053984599.1, WP_053982525.1, WP_053983625.1, WP_053986171.1, WP_053983878.1, WP_053982670.1, WP_053983099.1, WP_053986251.1, WP_053984053.1, WP_053984954.1, WP_053985943.1, WP_053986025.1, WP_053982584.1, WP_053982588.1, WP_053982701.1, WP_053983129.1, WP_082238903.1, WP_053983868.1, WP_053982461.1, WP_053982564.1, WP_053982717.1, WP_053983102.1, WP_053983153.1, WP_053984403.1, WP_053984562.1, WP_053984698.1, WP_053985397.1, WP_082238516.1, WP_082238790.1, WP_082238857.1, WP_053985663.1, WP_053982360.1, WP_053982362.1, WP_053982363.1, WP_053982668.1, WP_053982669.1, WP_053986254.1, WP_053983596.1, WP_053982596.1, WP_053983877.1, WP_053984617.1, WP_053982607.1, WP_053985981.1, WP_053986236.1, WP_082238906.1, WP_053983128.1, WP_053984820.1, WP_053986333.1, WP_053986308.1, WP_053983961.1, WP_053982529.1, WP_053985964.1, WP_053983711.1, WP_053985702.1, WP_053985893.1, WP_053984414.1, WP_053982359.1, WP_053984280.1, WP_053984818.1, WP_053983023.1, WP_053985950.1, WP_053984666.1, WP_053984429.1, WP_053984593.1, WP_053984628.1, WP_053985645.1, WP_053986054.1, WP_053986070.1, WP_053982865.1, WP_053984279.1, WP_053984227.1, WP_053986024.1, WP_053982778.1, WP_053982779.1, WP_053983680.1, WP_053983682.1, WP_053982556.1, WP_053986158.1, WP_053986208.1, WP_053984172.1, WP_053985328.1, WP_082238794.1, WP_053982673.1, WP_053984661.1, WP_053982891.1, WP_053983986.1, WP_053985146.1, WP_053983987.1, WP_082238597.1, WP_053983867.1, WP_053983866.1, WP_053986123.1, WP_053982990.1, WP_053983015.1, WP_053984906.1, WP_053984283.1